Isopentenyl diphosphate biosynthesis via DXP pathway in Thermaerobacter subterraneus DSM 13965

Class: Isoprenoid biosynthesis. Proteins placed by automatic annotation (unreviewed entries).

Sub-pathway: isopentenyl diphosphate from 1-deoxy-D-xylulose 5-phosphate
Step 1 of 6: 1-deoxy-D-xylulose-5-phosphate reductoisomerase (EC 1.1.1.267). Genes: dxr (ThesuDRAFT_00244, K6PYP7)
  2-C-methyl-D-erythritol 4-phosphate + NADP(+) = 1-deoxy-D-xylulose 5-phosphate + NADPH + H(+) [RHEA:13717]
Step 3 of 6: 4-(cytidine 5'-diphospho)-2-C-methyl-D-erythritol kinase (EC 2.7.1.148). Genes: ispE (ThesuDRAFT_00422, K6QDG8)
  4-CDP-2-C-methyl-D-erythritol + ATP = 4-CDP-2-C-methyl-D-erythritol 2-phosphate + ADP + H(+) [RHEA:18437]
Step 4 of 6: 2-C-methyl-D-erythritol 2,4-cyclodiphosphate synthase (EC 4.6.1.12); 2-C-methyl-D-erythritol 4-phosphate cytidylyltransferase (EC 2.7.7.60). Genes: ispDF (ThesuDRAFT_00532, K6QDN5)
  4-CDP-2-C-methyl-D-erythritol 2-phosphate = 2-C-methyl-D-erythritol 2,4-cyclic diphosphate + CMP [RHEA:23864]
  2-C-methyl-D-erythritol 4-phosphate + CTP + H(+) = 4-CDP-2-C-methyl-D-erythritol + diphosphate [RHEA:13429]
Step 5 of 6: (E)-4-hydroxy-3-methylbut-2-enyl-diphosphate synthase (flavodoxin) (EC 1.17.7.3). Genes: ispG (ThesuDRAFT_00242, K6PLA7)
  (2E)-4-hydroxy-3-methylbut-2-enyl diphosphate + oxidized [flavodoxin] + H2O + 2 H(+) = 2-C-methyl-D-erythritol 2,4-cyclic diphosphate + reduced [flavodoxin] [RHEA:43604]
Step 6 of 6: 4-hydroxy-3-methylbut-2-enyl diphosphate reductase (EC 1.17.7.4). Genes: ispH (ThesuDRAFT_01778, K6PZP2)
  dimethylallyl diphosphate + 2 oxidized [2Fe-2S]-[ferredoxin] + H2O = (2E)-4-hydroxy-3-methylbut-2-enyl diphosphate + 2 reduced [2Fe-2S]-[ferredoxin] + 2 H(+) [RHEA:24825]
  isopentenyl diphosphate + 2 oxidized [2Fe-2S]-[ferredoxin] + H2O = (2E)-4-hydroxy-3-methylbut-2-enyl diphosphate + 2 reduced [2Fe-2S]-[ferredoxin] + 2 H(+) [RHEA:24488]
